Phosphatidylcholine biosynthesis in Talaromyces rugulosus

Class: Phospholipid metabolism. Proteins placed by automatic annotation (unreviewed entries).

Member: phosphatidylethanolamine N-methyltransferase (EC 2.1.1.17). Genes: TRUGW13939_05059 (A0A7H8QVC5)
  a 1,2-diacyl-sn-glycero-3-phosphoethanolamine + S-adenosyl-L-methionine = a 1,2-diacyl-sn-glycero-3-phospho-N-methylethanolamine + S-adenosyl-L-homocysteine + H(+) [RHEA:11164]
Member: phosphatidyl-N-methylethanolamine N-methyltransferase (EC 2.1.1.71). Genes: TRUGW13939_03577 (A0A7H8QRF2)
  a 1,2-diacyl-sn-glycero-3-phospho-N,N-dimethylethanolamine + S-adenosyl-L-methionine = a 1,2-diacyl-sn-glycero-3-phosphocholine + S-adenosyl-L-homocysteine + H(+) [RHEA:32739]
  a 1,2-diacyl-sn-glycero-3-phospho-N-methylethanolamine + S-adenosyl-L-methionine = a 1,2-diacyl-sn-glycero-3-phospho-N,N-dimethylethanolamine + S-adenosyl-L-homocysteine + H(+) [RHEA:32735]
